# Lipid metabolism > glycerolipid biosynthesis > phosphatidylcholine > CTP:phosphorylcholine cytidylyltransferase

Organism: Citrus clementina
Source: MapMan bin assignment (PLAZA 5.0)

Genes assigned to this bin (2):
- LOC18050867 (choline-phosphate cytidylyltransferase 1)
- LOC18038943 (choline-phosphate cytidylyltransferase 1)

Identifier: 5.2.5.3
Parent bin: Lipid metabolism > glycerolipid biosynthesis > phosphatidylcholine
